Tetrahydrofolate interconversion in Liquorilactobacillus satsumensis DSM 16230 = JCM 12392

Class: One-carbon metabolism. Proteins placed by automatic annotation (unreviewed entries).

Member: glycine hydroxymethyltransferase (EC 2.1.2.1). Genes: glyA (FD50_GL001636, A0A0R1UV83)
  (6R)-5,10-methylene-5,6,7,8-tetrahydrofolate + glycine + H2O = (6S)-5,6,7,8-tetrahydrofolate + L-serine [RHEA:15481]
Member: methylenetetrahydrofolate reductase (NADH) (EC 1.5.1.54); methylenetetrahydrofolate reductase [NAD(P)H] (EC 1.5.1.20). Genes: FD50_GL002019 (A0A0R1UVK7)
  (6S)-5-methyl-5,6,7,8-tetrahydrofolate + NAD(+) = (6R)-5,10-methylene-5,6,7,8-tetrahydrofolate + NADH + H(+) [RHEA:19821]
Member: formate--tetrahydrofolate ligase (EC 6.3.4.3). Genes: fhs (FD50_GL002518, A0A0R1VDN4)
  (6S)-5,6,7,8-tetrahydrofolate + formate + ATP = (6R)-10-formyltetrahydrofolate + ADP + phosphate [RHEA:20221]
Member: methenyltetrahydrofolate cyclohydrolase (EC 3.5.4.9); methylenetetrahydrofolate dehydrogenase (NADP(+)) (EC 1.5.1.5). Genes: folD (FD50_GL001024, A0A0R1UXR0)
  (6R)-5,10-methenyltetrahydrofolate + H2O = (6R)-10-formyltetrahydrofolate + H(+) [RHEA:23700]
  (6R)-5,10-methylene-5,6,7,8-tetrahydrofolate + NADP(+) = (6R)-5,10-methenyltetrahydrofolate + NADPH [RHEA:22812]
